NAD(+) biosynthesis in Porphyromonas levii

Class: Cofactor biosynthesis. Proteins placed by automatic annotation (unreviewed entries).

Sub-pathway: iminoaspartate from L-aspartate (oxidase route)
Step 1 of 1: L-aspartate oxidase (EC 1.4.3.16). Genes: nadB (E4P47_00250, A0A4Y8WSG9)
  L-aspartate + O2 = iminosuccinate + H2O2 [RHEA:25876]

Sub-pathway: nicotinate D-ribonucleotide from nicotinate
Step 1 of 1: nicotinate phosphoribosyltransferase (EC 6.3.4.21). Genes: pncB (E4P47_07195, A0A4Y8WNS4)
  5-phospho-alpha-D-ribose 1-diphosphate + nicotinate + ATP + H2O = nicotinate beta-D-ribonucleotide + ADP + phosphate + diphosphate [RHEA:36163]

Sub-pathway: nicotinate D-ribonucleotide from quinolinate
Step 1 of 1: nicotinate-nucleotide diphosphorylase (carboxylating) (EC 2.4.2.19). Genes: nadC (E4P47_00245, A0A4Y8WRV2)
  nicotinate beta-D-ribonucleotide + CO2 + diphosphate = quinolinate + 5-phospho-alpha-D-ribose 1-diphosphate + 2 H(+) [RHEA:12733]

Sub-pathway: deamido-NAD(+) from nicotinate D-ribonucleotide
Step 1 of 1: nicotinate-nucleotide adenylyltransferase (EC 2.7.7.18). Genes: nadD (E4P47_02795, A0A4Y8WQF8)
  nicotinate beta-D-ribonucleotide + ATP + H(+) = deamido-NAD(+) + diphosphate [RHEA:22860]

Sub-pathway: NAD(+) from deamido-NAD(+) (L-Gln route)
Step 1 of 1: NAD(+) synthase (glutamine-hydrolyzing) (EC 6.3.5.1). Genes: nadE (E4P47_04790, A0A4Y8WRC9)
  deamido-NAD(+) + L-glutamine + ATP + H2O = L-glutamate + AMP + diphosphate + NAD(+) + H(+) [RHEA:24384]

Not placed at a step:
Other members. Genes: nadA (E4P47_00240, A0A4Y8WS64)
